One subsystem of 16bestgem Desmarestia herbacea MALE, a genome-scale metabolic model of Desmarestia herbacea: 3 reactions and 18 genes.

1. D-myo-Inositol-1,4,5-trisphosphate 5-phosphohydrolase
   H2O + D-myo-inositol (1,4,5)-trisphosphate => D-myo-inositol (1,4)-bisphosphate + phosphate  (cytosol)
   Genes: (D_herbacea_M_contig244_6568_1) or (D_herbacea_M_contig295_7920_1) or (D_herbacea_M_contig86_15418_1) or (D_herbacea_M_contig109_812_1 and D_herbacea_M_contig109_811_1) or (D_herbacea_M_contig276_7516_1 and D_herbacea_M_contig244_6568_1 and D_herbacea_M_contig276_7515_1) or (D_herbacea_M_contig276_7516_1 and D_herbacea_M_contig276_7515_1) or (D_herbacea_M_contig276_7515_1) or (D_herbacea_M_contig2_5003_1)

2. inositol-1,4-bisphosphate 1-phosphatase
   D-myo-inositol (1,4)-bisphosphate + H2O => phosphate + 1D-myo-inositol 4-monophosphate  (cytosol)
   Genes: (D_herbacea_M_contig17_3844_1) or (D_herbacea_M_contig3_8086_1) or (D_herbacea_M_contig291_7883_1) or (D_herbacea_M_contig136_2219_1 and D_herbacea_M_contig3_8086_1)

3. myo-Inositol 4-phosphate phosphahydrolase
   1D-myo-inositol 4-monophosphate + H2O => myo-inositol + phosphate  (cytosol)
   Genes: (D_herbacea_M_contig115_1245_1) or (D_herbacea_M_contig52_12198_1) or (D_herbacea_M_contig291_7883_1) or (D_herbacea_M_contig482_11569_1) or (D_herbacea_M_contig57_12870_1) or (D_herbacea_M_contig5_11772_1) or (D_herbacea_M_contig182_4320_1) or (D_herbacea_M_contig482_11569_1 and D_herbacea_M_contig115_1245_1) or (D_herbacea_M_contig136_2219_1)

Subsystem: D-myo-inositol (1,4,5)-trisphosphate degradation